Ribosome biogenesis in eukaryotes - Thermococcus pacificus
KEGG pathway tpaf03008
Organism: Thermococcus pacificus (Prokaryotes > Archaea > Methanobacteriota > Thermococcus)
Genes are placed on KEGG's reference pathway by orthology. The organism may not use every step.
Class: Genetic Information Processing > Translation

## Genes
  A3L08_06040: ribosomal biogenesis protein [K14561]
  A3L08_00545: C/D box methylation guide ribonucleoprotein complex aNOP56 subunit [K14564]
  A3L08_05145: ribosome biogenesis protein [K11130]
  A3L08_05830: 16S rRNA methyltransferase [K14568; EC 2.1.1.260]
  A3L08_04090: ribonuclease P [K03538; EC 3.1.26.5]
  A3L08_02840: ribonuclease P protein component 2 [K03537; EC 3.1.26.5]
  A3L08_04465: ribonuclease P protein component 3 [K03539; EC 3.1.26.5]
  A3L08_05475: hypothetical protein [K06943]
  A3L08_05390: Nonsense-mediated mRNA decay NMD3 like protein [K07562]
  A3L08_09495: translation initiation factor 6 [K03264]
  A3L08_03850: rRNA metabolism protein [K14574]
  A3L08_09130: kinase [K18532; EC 2.7.4.3]
  A3L08_07325: hypothetical protein [K07178; EC 2.7.11.1]
  A3L08_00845: tyrosine protein kinase [K07179; EC 2.7.11.1]
